One subsystem of Path2Models BMID000000140464, a genome-scale metabolic model of Plasmodium knowlesi (strain H): 5 reactions and 6 genes.
The model assigns no subsystems; reactions are grouped by the KEGG pathway of their KEGG reaction, so a group may be only a fragment of its pathway. Arrows are two-way because the pipeline did not curate directions.

1. L-Glutamate:ammonia ligase (ADP-forming), EC 6.3.1.2
   H(+) + L-glutamine zwitterion + ADP + phosphate <=> NH4(+) + ATP + L-glutamate  (intracellular)
   Genes: PKNH_0720600

2. L-Glutamate:NADP+ oxidoreductase (transaminating), EC 1.4.1.13
   H(+) + 2-oxoglutarate + L-glutamine zwitterion + NADPH <=> NADP(+) + 2 L-glutamate  (intracellular)
   Genes: PKNH_0421900 or PKNH_0116900 or PKNH_0416400 or PKNH_1328000 or PKNH_1341600

3. L-glutamate:NAD+ oxidoreductase (transaminating), EC 1.4.1.14
   H(+) + NADH(2-) + 2-oxoglutarate + L-glutamine zwitterion <=> NAD(+) + 2 L-glutamate  (intracellular)
   Genes: PKNH_0421900 or PKNH_0116900 or PKNH_0416400 or PKNH_1328000 or PKNH_1341600

4. L-glutamate:NAD+ oxidoreductase (deaminating), EC 1.4.1.2, 1.4.1.3, 1.4.1.4
   H2O + NAD(+) + L-glutamate <=> H(+) + NADH(2-) + NH4(+) + 2-oxoglutarate  (intracellular)
   Genes: PKNH_0116900 or PKNH_1328000 or PKNH_1341600 or PKNH_0416400 or PKNH_0421900

5. L-Glutamate:NADP+ oxidoreductase (deaminating), EC 1.4.1.13, 1.4.1.2, 1.4.1.3, 1.4.1.4
   H2O + NADP(+) + L-glutamate <=> H(+) + NH4(+) + 2-oxoglutarate + NADPH  (intracellular)
   Genes: PKNH_1328000 or PKNH_1341600 or PKNH_0116900 or PKNH_0416400 or PKNH_0421900

Subsystem: Nitrogen metabolism